AKR7L
Organism: Homo sapiens

Predicted complexes listed under this subunit:
1. AKR7A3, AKR7L [hu.MAP2]
2. AKR7A2, AKR7A3, AKR7L [hu.MAP, hu.MAP2, hu.MAP3]